# Pinene, camphor and geraniol degradation - Shewanella psychromarinicola
KEGG pathway spsr00907
Organism: Shewanella psychromarinicola (Prokaryotes > Bacteria > other Gammaproteobacteria > Shewanella)
Derived from the reference map by orthology, which does not show that the pathway is active here.
Class: Metabolism > Metabolism of terpenoids and polyketides

Reactions:
- 3-Hydroxy-3-(4-methylpent-3-en-1-yl)glutaryl-CoA => 7-Methyl-3-oxo-6-octenoyl-CoA. 3-Hydroxy-3-(4-methylpent-3-en-1-yl)glutaryl-CoA <=> 7-Methyl-3-oxo-6-octenoyl-CoA + Acetate (R08090, EC 4.1.3.4). Catalysed by hydroxymethylglutaryl-CoA lyase: EGC80_12025.
- 7-Methyl-3-oxo-6-octenoyl-CoA => 5-Methylhex-4-enoyl-CoA. 7-Methyl-3-oxo-6-octenoyl-CoA + CoA <=> 5-Methylhex-4-enoyl-CoA + Acetyl-CoA (R08091, EC 2.3.1.16). Catalysed by acetyl-CoA acyltransferase: fadA (EGC80_05010), fadI (EGC80_12355), EGC80_15770.
- (2E)-5-Methylhexa-2,4-dienoyl-CoA => 3-Hydroxy-5-methylhex-4-enoyl-CoA. (2E)-5-Methylhexa-2,4-dienoyl-CoA + H2O <=> 3-Hydroxy-5-methylhex-4-enoyl-CoA (R08093, EC 4.2.1.17). Catalysed by 3-hydroxyacyl-CoA dehydrogenase / enoyl-CoA hydratase / 3-hydroxybutyryl-CoA epimerase: fadJ (EGC80_12360); 3-hydroxyacyl-CoA dehydrogenase / enoyl-CoA hydratase / 3-hydroxybutyryl-CoA epimerase / enoyl-CoA isomerase: fadB (EGC80_05015).
- 3-Hydroxy-5-methylhex-4-enoyl-CoA => 5-Methyl-3-oxo-4-hexenoyl-CoA. 3-Hydroxy-5-methylhex-4-enoyl-CoA + NAD+ <=> 5-Methyl-3-oxo-4-hexenoyl-CoA + NADH + H+ (R08094, EC 1.1.1.35). Catalysed by 3-hydroxyacyl-CoA dehydrogenase / enoyl-CoA hydratase / 3-hydroxybutyryl-CoA epimerase: fadJ; 3-hydroxyacyl-CoA dehydrogenase / enoyl-CoA hydratase / 3-hydroxybutyryl-CoA epimerase / enoyl-CoA isomerase: fadB.
- 5-Methyl-3-oxo-4-hexenoyl-CoA => 3-Methylcrotonyl-CoA. 5-Methyl-3-oxo-4-hexenoyl-CoA + CoA <=> 3-Methylcrotonyl-CoA + Acetyl-CoA (R08095, EC 2.3.1.16). Catalysed by acetyl-CoA acyltransferase: fadA, fadI, EGC80_15770.
- cis-2-Methyl-5-isopropylhexa-2,5-dienoyl-CoA => 3-Hydroxy-2,6-dimethyl-5-methylene-heptanoyl-CoA. cis-2-Methyl-5-isopropylhexa-2,5-dienoyl-CoA + H2O <=> 3-Hydroxy-2,6-dimethyl-5-methylene-heptanoyl-CoA (R06411, EC 4.2.1.17). Catalysed by 3-hydroxyacyl-CoA dehydrogenase / enoyl-CoA hydratase / 3-hydroxybutyryl-CoA epimerase: fadJ; 3-hydroxyacyl-CoA dehydrogenase / enoyl-CoA hydratase / 3-hydroxybutyryl-CoA epimerase / enoyl-CoA isomerase: fadB.
- trans-2-Methyl-5-isopropylhexa-2,5-dienoyl-CoA => 3-Hydroxy-2,6-dimethyl-5-methylene-heptanoyl-CoA. trans-2-Methyl-5-isopropylhexa-2,5-dienoyl-CoA + H2O <=> 3-Hydroxy-2,6-dimethyl-5-methylene-heptanoyl-CoA (R06412, EC 4.2.1.17). Catalysed by 3-hydroxyacyl-CoA dehydrogenase / enoyl-CoA hydratase / 3-hydroxybutyryl-CoA epimerase: fadJ; 3-hydroxyacyl-CoA dehydrogenase / enoyl-CoA hydratase / 3-hydroxybutyryl-CoA epimerase / enoyl-CoA isomerase: fadB.
